A KEGG organism pathway
Organism: Cornus florida (flowering dogwood) (Eukaryotes > Plants > Eudicots > Dogwood family)
Derived from the reference map by orthology, which does not show that the pathway is active here.
Only part of this genome's gene assignments is listed here.

## Interactions and regulation (reference wiring, genes placed by orthology)
132280152 [MAP2K1] phosphorylates 132307024 [ERK].

## Genes
132280152: mitogen-activated protein kinase kinase 1 [K04368; EC 2.7.12.2]
132307024: mitogen-activated protein kinase 1/3 [K04371; EC 2.7.11.24]

The pathway described above: Toll-like receptor signaling pathway - Cornus florida (flowering dogwood)
KEGG pathway cflo04620
Class: Organismal Systems > Immune system
